Organism: Aegilops tauschii
Source: MapMan bin assignment (PLAZA 5.0)

Genes assigned to this bin (1):
- AET2Gv20136700

MapMan bin: Vesicle trafficking > post-Golgi trafficking > vesicle tethering > GARP/EARP complexes > GARP-specific component VPS54
Identifier: 22.3.4.8.4
Parent bin: Vesicle trafficking > post-Golgi trafficking > vesicle tethering > GARP/EARP complexes
